Pathway: Inositol phosphate metabolism - Paremcibacter congregatus
KEGG pathway ecog00562
Organism: Paremcibacter congregatus (Prokaryotes > Bacteria > Alphaproteobacteria > Paremcibacter)
Derived from the reference map by orthology, which does not show that the pathway is active here.
Class: Metabolism > Carbohydrate metabolism

## Reactions
- 1D-myo-Inositol 3-phosphate => myo-Inositol. 1D-myo-Inositol 3-phosphate + H2O <=> myo-Inositol + Orthophosphate (R01187, EC 3.1.3.25). Catalysed by myo-inositol-1(or 4)-monophosphatase: FIV45_07675.
- Inositol 1-phosphate => myo-Inositol. Inositol 1-phosphate + H2O <=> myo-Inositol + Orthophosphate (R01185, EC 3.1.3.25). Catalysed by myo-inositol-1(or 4)-monophosphatase: FIV45_07675.
- myo-Inositol <=> 2,4,6/3,5-Pentahydroxycyclohexanone. myo-Inositol + NAD+ <=> 2,4,6/3,5-Pentahydroxycyclohexanone + NADH + H+ (R01183, EC 1.1.1.18). Catalysed by myo-inositol 2-dehydrogenase / D-chiro-inositol 1-dehydrogenase: iolG (FIV45_03110).
- 2,4,6/3,5-Pentahydroxycyclohexanone <=> 3D-3,5/4-Trihydroxycyclohexane-1,2-dione. 2,4,6/3,5-Pentahydroxycyclohexanone <=> 3D-3,5/4-Trihydroxycyclohexane-1,2-dione + H2O (R02782, EC 4.2.1.44). Catalysed by inosose dehydratase: iolE (FIV45_03130).
- 3D-3,5/4-Trihydroxycyclohexane-1,2-dione => 5-Deoxy-D-glucuronate. 3D-3,5/4-Trihydroxycyclohexane-1,2-dione + H2O <=> 5-Deoxy-D-glucuronate (R08603, EC 3.7.1.22). Catalysed by 3D-(3,5/4)-trihydroxycyclohexane-1,2-dione acylhydrolase (decyclizing): iolD (FIV45_03125).
- 5-Deoxy-D-glucuronate <=> 2-Deoxy-5-keto-D-gluconic acid (R08503, EC 5.3.1.30). Catalysed by 5-deoxy-glucuronate isomerase: FIV45_03115.
- 2-Deoxy-5-keto-D-gluconic acid => 2-Deoxy-5-keto-D-gluconic acid 6-phosphate. 2-Deoxy-5-keto-D-gluconic acid + ATP <=> 2-Deoxy-5-keto-D-gluconic acid 6-phosphate + ADP (R05661, EC 2.7.1.92). Catalysed by 5-dehydro-2-deoxygluconokinase: iolC (FIV45_03120).
- 3-Oxopropanoate => Acetyl-CoA. 3-Oxopropanoate + CoA + NAD+ <=> Acetyl-CoA + CO2 + NADH + H+ (R00705, EC 1.2.1.18, 1.2.1.27). Catalysed by malonate-semialdehyde dehydrogenase (acetylating) / methylmalonate-semialdehyde dehydrogenase: FIV45_15440, FIV45_16555.
- 3-Oxopropanoate => Acetyl-CoA. 3-Oxopropanoate + CoA + NADP+ <=> Acetyl-CoA + CO2 + NADPH + H+ (R00706, EC 1.2.1.18). Catalysed by malonate-semialdehyde dehydrogenase (acetylating) / methylmalonate-semialdehyde dehydrogenase: FIV45_15440, FIV45_16555.
- Glycerone phosphate => D-Glyceraldehyde 3-phosphate. D-Glyceraldehyde 3-phosphate <=> Glycerone phosphate (R01015, EC 5.3.1.1). Catalysed by triosephosphate isomerase (TIM): FIV45_07305.
- 1D-myo-Inositol 3-phosphate => CDP-1L-myo-inositol. CTP + 1D-myo-Inositol 3-phosphate <=> Diphosphate + CDP-1L-myo-inositol (R09669, EC 2.7.7.74). Catalysed by 1L-myo-inositol 1-phosphate cytidylyltransferase: FIV45_13855.
- myo-Inositol 4-phosphate => myo-Inositol. myo-Inositol 4-phosphate + H2O <=> myo-Inositol + Orthophosphate (R01186, EC 3.1.3.25). Catalysed by myo-inositol-1(or 4)-monophosphatase: FIV45_07675.
- Phytic acid => D-myo-Inositol 1,2,4,5,6-pentakisphosphate. Phytic acid + H2O <=> D-myo-Inositol 1,2,4,5,6-pentakisphosphate + Orthophosphate (R03371, EC 3.1.3.8). Catalysed by 3-phytase: FIV45_03100.
- D-Glucose 6-phosphate <=> 1D-myo-Inositol 3-phosphate (R07324, EC 5.5.1.4). Catalysed by myo-inositol-1-phosphate synthase: FIV45_13860.
- 1D-chiro-Inositol <=> 1-Keto-D-chiro-inositol. 1D-chiro-Inositol + NAD+ <=> 1-Keto-D-chiro-inositol + NADH + H+ (R09951, EC 1.1.1.369). Catalysed by myo-inositol 2-dehydrogenase / D-chiro-inositol 1-dehydrogenase: iolG.
